Cholesterol metabolism in Merops nubicus

Class: Steroid metabolism. Proteins placed by automatic annotation (unreviewed entries).

Member: glucosylceramidase (EC 3.2.1.45); galactosylceramidase (EC 3.2.1.46). Genes: N331_10710 (A0A091S4B6)
  a beta-D-glucosyl-(1<->1')-N-acylsphing-4-enine + H2O = an N-acylsphing-4-enine + D-glucose [RHEA:13269]
  a beta-D-glucosyl-(1<->1')-N-acylsphing-4-enine + cholesterol = cholesteryl 3-beta-D-glucoside + an N-acylsphing-4-enine [RHEA:58264]
  a beta-D-galactosyl-(1<->1')-N-acylsphing-4-enine + H2O = D-galactose + an N-acylsphing-4-enine [RHEA:14297]
  beta-D-glucosyl-N-(9Z-octadecenoyl)-sphing-4E-enine + cholesterol = N-(9Z-octadecenoyl)-sphing-4-enine + cholesteryl 3-beta-D-glucoside [RHEA:58324]
  cholesteryl 3-beta-D-glucoside + H2O = cholesterol + D-glucose [RHEA:11956]
  a beta-D-galactosyl-(1<->1')-N-acylsphing-4-enine + cholesterol = cholesteryl 3-beta-D-galactoside + an N-acylsphing-4-enine [RHEA:70235]
  1-(beta-D-galactosyl)-N-dodecanoylsphing-4-enine + cholesterol = cholesteryl 3-beta-D-galactoside + N-dodecanoylsphing-4-enine [RHEA:70255]
  a beta-D-xylosyl-(1<->1')-N-acylsphing-4-enine + cholesterol = cholesteryl 3-beta-D-xyloside + an N-acylsphing-4-enine [RHEA:70239]
  beta-D-glucosyl-N-dodecanoylsphing-4-enine + cholesterol = N-dodecanoylsphing-4-enine + cholesteryl 3-beta-D-glucoside [RHEA:70307]
  beta-D-glucosyl-N-octanoylsphing-4E-enine + cholesterol = N-octanoylsphing-4-enine + cholesteryl 3-beta-D-glucoside [RHEA:70303]
  beta-D-glucosyl-(1<->1')-N-(15Z-tetracosenoyl)-sphing-4-enine + cholesterol = N-(15Z-tetracosenoyl)-sphing-4-enine + cholesteryl 3-beta-D-glucoside [RHEA:70315]
  beta-D-glucosyl-(1<->1)-N-octadecanoylsphing-4-enine + cholesterol = cholesteryl 3-beta-D-glucoside + N-octadecanoylsphing-4-enine [RHEA:70311]
  beta-D-xylosyl-(1<->1')-N-(9Z-octadecenoyl)-sphing-4-enine + cholesterol = cholesteryl 3-beta-D-xyloside + N-(9Z-octadecenoyl)-sphing-4-enine [RHEA:70251]
Member: glucosylceramidase (EC 3.2.1.45); galactosylceramidase (EC 3.2.1.46). Genes: N331_10711 (A0A091R7C8)
  a beta-D-galactosyl-(1<->1')-N-acylsphing-4-enine + cholesterol = cholesteryl 3-beta-D-galactoside + an N-acylsphing-4-enine [RHEA:70235]
  1-(beta-D-galactosyl)-N-dodecanoylsphing-4-enine + cholesterol = cholesteryl 3-beta-D-galactoside + N-dodecanoylsphing-4-enine [RHEA:70255]
  cholesteryl 3-beta-D-glucoside + H2O = cholesterol + D-glucose [RHEA:11956]
  a beta-D-glucosyl-(1<->1')-N-acylsphing-4-enine + H2O = an N-acylsphing-4-enine + D-glucose [RHEA:13269]
  a beta-D-glucosyl-(1<->1')-N-acylsphing-4-enine + cholesterol = cholesteryl 3-beta-D-glucoside + an N-acylsphing-4-enine [RHEA:58264]
  a beta-D-galactosyl-(1<->1')-N-acylsphing-4-enine + H2O = D-galactose + an N-acylsphing-4-enine [RHEA:14297]
  beta-D-glucosyl-N-(9Z-octadecenoyl)-sphing-4E-enine + cholesterol = N-(9Z-octadecenoyl)-sphing-4-enine + cholesteryl 3-beta-D-glucoside [RHEA:58324]
  beta-D-xylosyl-(1<->1')-N-(9Z-octadecenoyl)-sphing-4-enine + cholesterol = cholesteryl 3-beta-D-xyloside + N-(9Z-octadecenoyl)-sphing-4-enine [RHEA:70251]
  beta-D-glucosyl-(1<->1)-N-octadecanoylsphing-4-enine + cholesterol = cholesteryl 3-beta-D-glucoside + N-octadecanoylsphing-4-enine [RHEA:70311]
  beta-D-glucosyl-N-dodecanoylsphing-4-enine + cholesterol = N-dodecanoylsphing-4-enine + cholesteryl 3-beta-D-glucoside [RHEA:70307]
  beta-D-glucosyl-N-octanoylsphing-4E-enine + cholesterol = N-octanoylsphing-4-enine + cholesteryl 3-beta-D-glucoside [RHEA:70303]
  beta-D-glucosyl-(1<->1')-N-(15Z-tetracosenoyl)-sphing-4-enine + cholesterol = N-(15Z-tetracosenoyl)-sphing-4-enine + cholesteryl 3-beta-D-glucoside [RHEA:70315]
  a beta-D-xylosyl-(1<->1')-N-acylsphing-4-enine + cholesterol = cholesteryl 3-beta-D-xyloside + an N-acylsphing-4-enine [RHEA:70239]
